Pathway: Efferocytosis - Corylus avellana (European hazelnut)
KEGG pathway cave04148
Organism: Corylus avellana (European hazelnut) (Eukaryotes > Plants > Eudicots > Birch family)
Projected from a reference pathway through KEGG orthologs, so not all of it need apply to this organism.
Class: Cellular Processes > Transport and catabolism

Interactions and regulation (reference wiring, genes placed by orthology)
* Key: -> activation, -| inhibition, => induced expression, =| repressed expression, --- binding, -+- dissociation, ..> indirect effect, -/- lost interaction, ... state change.
* ALA3/ALA1/132162649 [DRS2] --- 132181033 [TMEM30]/132172862 [TMEM30]/132173866 [TMEM30]
* ALA3/ALA1/132162649 [DRS2] ... Phosphatidylserine
* MKK6 phosphorylates ATMPK13
* ATMPK13 => ECA3 (indirect effect)
* ARA6 group (ARA6, RHA1, 132166577 [RAB5A], 132180820 [RAB5A]) --- SETH5 group (SETH5, VPS11, VCL1, ATVPS33, 132171835 [VPS3], 132169515 [VPS11], 132167886 [VPS18], 132181139 [VPS18])
* S-Adenosyl-L-methionine -> 132188902 [DNMT3]/132168816 [DNMT3]
* 132188902 [DNMT3]/132168816 [DNMT3] -| IBR5 (indirect effect)
* IBR5 -| ATMPK13
* 132187423 [PQLC2] ... L-Arginine
* VPS11 group (VPS11, VCL1, ATVPS33, EMB2754, VPS41, 132169515 [VPS11], 132167886 [VPS18], 132181139 [VPS18]) --- RAB7A group (RAB7A, RAB7B, 132187484 [RAB7A], 132166285 [RAB7A], 132184102 [RAB7A])

Genes
* SPHK1 (132172331): sphingosine kinase 1 [K04718; EC 2.7.1.91]
* ATMPK13 (132163614): mitogen-activated protein kinase homolog NTF6-like [K04371; EC 2.7.11.24]
* MKK6 (132166003): mitogen-activated protein kinase kinase 6 [K04368; EC 2.7.12.2]
* 132188902: PWWP domain-containing protein 1-like [K17398; EC 2.1.1.37]
* 132168816: PWWP domain-containing protein 1-like [K17398; EC 2.1.1.37]
* ECA3 (132189135): calcium-transporting ATPase 3, endoplasmic reticulum-type isoform X1 [K05853; EC 7.2.2.10]
* IBR5 (132183131): protein-tyrosine-phosphatase IBR5 [K04459; EC 3.1.3.16, 3.1.3.48]
* ALA3 (132177196): phospholipid-transporting ATPase 3 [K14802; EC 7.6.2.1]
* ALA1 (132190383): phospholipid-transporting ATPase 1 [K14802; EC 7.6.2.1]
* 132162649: phospholipid-transporting ATPase 1-like [K14802; EC 7.6.2.1]
* 132181033: ALA-interacting subunit 1-like [K26935]
* 132172862: putative ALA-interacting subunit 2 [K26935]
* 132173866: ALA-interacting subunit 3 [K26935]
* ROP9 (132165457): rac-like GTP-binding protein ARAC7 [K04392]
* ROP2 (132189277): rac-like GTP-binding protein 5 isoform X1 [K04392]
* 132168800: rac-like GTP-binding protein RHO1 [K04392]
* 132181094: rac-like GTP-binding protein RAC2 [K04392]
* 132182186: rac-like GTP-binding protein RAC2 isoform X1 [K04392]
* 132171078: rac-like GTP-binding protein RAC13 [K04392]
* 132183797: rac-like GTP-binding protein RAC1 [K04392]
* 132173382: rac-like GTP-binding protein ARAC8 isoform X1 [K04392]
* CRT3 (132178718): calreticulin-3 [K08057]
* 132170255: calreticulin-3-like [K08057]
* CRT1A (132170861): calreticulin [K08057]
* ARA6 (132188612): ras-related protein RABF1 [K07887]
* 132166577: ras-related protein RHN1-like [K07887]
* 132180820: LOW QUALITY PROTEIN: ras-related protein RHN1-like [K07887]
* RHA1 (132171607): ras-related protein RABF2a [K07887]
* 132171835: vacuolar sorting protein 3 isoform X1 [K20177]
* SETH5 (132186307): uncharacterized protein LOC132186307 isoform X1 [K20178]
* 132169515: vacuolar protein-sorting-associated protein 11 homolog [K20179]
* VPS11 (132171219): vacuolar protein-sorting-associated protein 11 homolog [K20179]
* VCL1 (132164727): protein VACUOLELESS1 [K20180]
* 132167886: vacuolar sorting protein 18-like [K20181]
* 132181139: vacuolar sorting protein 18-like [K20181]
* ATVPS33 (132186498): vacuolar protein-sorting-associated protein 33 homolog [K20182]
* EMB2754 (132186416): vacuolar sorting protein 39 [K20183]
* VPS41 (132163530): vacuolar protein sorting-associated protein 41 homolog [K20184]
* 132187484: ras-related protein Rab7 [K07897; EC 3.6.5.2]
* RAB7A (132166087): ras-related protein Rab7-like [K07897; EC 3.6.5.2]
* 132166285: ras-related protein Rab7-like isoform X1 [K07897; EC 3.6.5.2]
* RAB7B (132166875): ras-related protein Rab7 [K07897; EC 3.6.5.2]
* 132184102: ras-related protein Rab7 [K07897; EC 3.6.5.2]
* 132187423: probable vacuolar amino acid transporter YPQ3 isoform X1 [K23678]
* ARGAH1 (132188427): arginase 1, mitochondrial [K01476; EC 3.5.3.1]
* 132186094: arginase 1, mitochondrial [K01476; EC 3.5.3.1]
* 132190333: ornithine decarboxylase-like [K01581; EC 4.1.1.17]
* 132177304: cytochrome b-c1 complex subunit Rieske-4, mitochondrial-like [K00411; EC 7.1.1.8]
* 132182800: cytochrome b-c1 complex subunit Rieske-4, mitochondrial-like [K00411; EC 7.1.1.8]
* 132179346: triacylglycerol lipase 1 [K01052; EC 3.1.1.13]
* 132183290: triacylglycerol lipase 2-like isoform X1 [K01052; EC 3.1.1.13]
